Organism: Physcomitrium patens
Source: MapMan bin assignment (MapMan store resource 542)

Genes assigned to this bin (2):
- pp3c22_2920v3.1
- pp3c21_16160v3.1

MapMan bin: Protein biosynthesis > ribosome biogenesis > large ribosomal subunit (LSU) > LSU proteome > component RPP3
Identifier: 17.1.2.1.48
Parent bin: Protein biosynthesis > ribosome biogenesis > large ribosomal subunit (LSU) > LSU proteome
